Folate biosynthesis in Ignavibacteriales bacterium

Genome GCA_015709675.1 (Other_Bacteria); 8 of 9 orthologous groups present.

- FolE, GTP cyclohydrolase I (COG0302; EC 3.5.4.16): HRU80_09260 (QOJ29061.1, 190 aa)
- NIF3, GTP cyclohydrolase II (COG0327; EC 3.5.4.16): HRU80_04935 (QOJ28254.1, 377 aa)
- PhoA, Alkaline phosphatase (COG1785; EC 3.1.3.1): HRU80_06070 (QOJ28459.1, 363 aa)
- FolB, Dihydroneopterin aldolase (COG1539; EC 4.1.2.25): HRU80_07515 (QOJ28737.1, 128 aa)
- FolK, 7,8-dihydro-6-hydroxymethylpterin-pyrophosphokinase (COG0801; EC 2.7.6.3): HRU80_07520 (QOJ28738.1, 168 aa)
- FolP, Dihydropteroate synthase (COG0294; EC 2.5.1.15): HRU80_10480 (QOJ29287.1, 268 aa)
- FolC, Folylpolyglutamate synthase/Dihydrofolate synthase (COG0285; EC 6.3.2.12;EC 6.3.2.17): HRU80_10545 (QOJ29295.1, 427 aa)
- FolA, Dihydrofolate reductase (COG0262; EC 1.5.1.3): HRU80_00610 (QOJ27441.1, 171 aa), HRU80_05085 (QOJ28283.1, 184 aa), HRU80_11690 (QOJ30539.1, 164 aa)
Not found in this genome: FolE2 (COG1469)
